Organism: Zea mays Oh7B
Source: MaizeGDB_E2P2_Oh7B E2P2 pathway table (computationally predicted pathway/genome database)

Reactions in order:
1. δ-carotene => α-carotene (EC 5.5.1.19)
   enzyme: lycopene beta-cyclase, encoded by Zm00038ab181650, Zm00038ab239590
2. H+ + α-carotene + NADPH + dioxygen => zeinoxanthin + NADP+ + H2O (EC 1.14.99)
   no enzyme is linked to this step in the database
3. zeinoxanthin + a reduced [NADPH-hemoprotein reductase] + dioxygen => lutein + an oxidized [NADPH-hemoprotein reductase] + H2O (EC 1.14.14.158)
   no enzyme is linked to this step in the database

Genes (2): Zm00038ab181650, Zm00038ab239590

This is the pathway lutein biosynthesis

Identifier: PWY-5947
Pathway class: C40 Carotenoid Biosynthesis
Evidence in the reference record: computational

Summary (from the reference record of this pathway):
General information: Carotenoids with cyclic ends are integral constituents of plants, algae and cyanobacteria photosynthetic reaction centers. Animals, including humans, cannot synthesize carotenoids, although they are an essential source of retinoids and vitamin A. These isoprenoids pigments are lipid-soluble and are involved in a variety of functions including: protection against photooxidative stress through energy-dissipation of excess light absorbed by the antenna pigments; light-harvest for photosynthesis; the prominent lutein, as well as zeaxanthin, are involved in the reduction of cataract and macular degeneration; others are exploited as coloring agents in flowers and fruits to attract pollinators (and in industry as food colorant) and agents of seed dispersal; finally they are precursors for the plant growth hormone abscisic acid and vitamin A (for a succinct review of the applications of carotenoids, see [PMID 15012246]). Carotenoids are C40 isoprenoids which consist of eight isoprene units and can be divided in two major groups: carotene and xanthophylls. Carotenes are linear or cyclized hydrocarbons such as lycopene, α-carotene and β-carotene. Xanthophylls are oxygenated derivatives (epoxy, keto or hydroxyl groups) of carotenes; for example: lutein, zeaxanthin. The carotenoid composition varies from species to species; the concentration and composition of xanthophylls are affected by light intensity and the accumulation of specific carotenoids in fruit and flower chromoplasts is a highly, developmentally regulated process [PMID 12232210, 8485401]. Important carotenoids variations are observed during fruit ripening (for review, see [PMID 10205893]). Higher plant chloroplasts typically accumulate lutein, β-carotene, violaxanthin and neoxanthin in the thylakoid membrane-bound photosystems [PMID 1885603]. β-Carotene is generally found in the reaction center where it plays a critical photoprotective role by quenching triplet chlorophyll and singlet oxygen, and can undergo rapid degradation during photooxidation. Adjacent to the reaction centers, in the core complex proteins, β-carotene and lutein can be found [PMID 1885603, 8444169]. Finally, the surrounding antenna complexes contain xanthophylls (lutein, violaxanthin and neoxanthin) [PMID 1885603, 8444169]. In the chromoplasts of ripening fruits and flower petals, and in the chloroplasts of senescing leaves, the carotenoids are found in membranes or in oil bodies or other structures within the stroma. This pathway: Lutein is a xanthophyll carotenoid abundant in green leafy vegetables such as spinach and kale, but also found in other organisms. Lutein is used as an antioxidant and for blue light absorption. In some fruits and flowers, such as marigolds lutein is covalently bound to one or more fatty acids. In animals lutein is found in egg yolks, fats and the corpus luteum (endocrine structure in mammals, involved in the production of the progestogens during pregnancy). It is also found in a concentrated area of the macula, a small area of the retina responsible for central vision. Lutein is produced from δ-carotene in three steps via α-carotene and zeinoxanthin.
